# RNA biosynthesis > organelle machinery > RNA polymerase activities > plastid-encoded RNA polymerase (PEP) complex > essential co-factor components > component PAP6/FLN1

Organism: Fragaria vesca
Source: MapMan bin assignment (PLAZA 5.0)

Genes assigned to this bin (1):
- FvH4_6g12270

Identifier: 15.6.1.2.2.6
Parent bin: RNA biosynthesis > organelle machinery > RNA polymerase activities > plastid-encoded RNA polymerase (PEP) complex > essential co-factor components
